# Plant hormone signal transduction - Triticum aestivum (bread wheat) (part 2 of 3)
KEGG pathway taes04075
Organism: Triticum aestivum (bread wheat) (Eukaryotes > Plants > Monocots > Grass family)
The steps and any description are KEGG's general ones. This genome's genes are matched to them by orthology.

[Genes]
  123117837: indole-3-pyruvate monooxygenase [K11816; EC 1.14.13.168]
  123121572: indole-3-pyruvate monooxygenase [K11816; EC 1.14.13.168]
  123123985: indole-3-pyruvate monooxygenase [K11816; EC 1.14.13.168]
  123124489: indole-3-pyruvate monooxygenase [K11816; EC 1.14.13.168]
  123126292: indole-3-pyruvate monooxygenase [K11816; EC 1.14.13.168]
  123148005: indole-3-pyruvate monooxygenase [K11816; EC 1.14.13.168]
  123149537: indole-3-pyruvate monooxygenase [K11816; EC 1.14.13.168]
  123152945: indole-3-pyruvate monooxygenase [K11816; EC 1.14.13.168]
  123152947: indole-3-pyruvate monooxygenase [K11816; EC 1.14.13.168]
  123152948: indole-3-pyruvate monooxygenase [K11816; EC 1.14.13.168]
  123152949: indole-3-pyruvate monooxygenase [K11816; EC 1.14.13.168]
  123158699: indole-3-pyruvate monooxygenase [K11816; EC 1.14.13.168]
  123163759: indole-3-pyruvate monooxygenase [K11816; EC 1.14.13.168]
  123163814: indole-3-pyruvate monooxygenase [K11816; EC 1.14.13.168]
  123164093: indole-3-pyruvate monooxygenase [K11816; EC 1.14.13.168]
  123164439: indole-3-pyruvate monooxygenase [K11816; EC 1.14.13.168]
  123164753: indole-3-pyruvate monooxygenase [K11816; EC 1.14.13.168]
  123165125: indole-3-pyruvate monooxygenase [K11816; EC 1.14.13.168]
  123166038: indole-3-pyruvate monooxygenase [K11816; EC 1.14.13.168]
  123168865: indole-3-pyruvate monooxygenase [K11816; EC 1.14.13.168]
  123172291: indole-3-pyruvate monooxygenase [K11816; EC 1.14.13.168]
  123172292: indole-3-pyruvate monooxygenase [K11816; EC 1.14.13.168]
  123172293: indole-3-pyruvate monooxygenase [K11816; EC 1.14.13.168]
  123176230: indole-3-pyruvate monooxygenase [K11816; EC 1.14.13.168]
  123184180: indole-3-pyruvate monooxygenase [K11816; EC 1.14.13.168]
  123186449: indole-3-pyruvate monooxygenase [K11816; EC 1.14.13.168]
  123186599: indole-3-pyruvate monooxygenase [K11816; EC 1.14.13.168]
  123186602: indole-3-pyruvate monooxygenase [K11816; EC 1.14.13.168]
  123186603: indole-3-pyruvate monooxygenase [K11816; EC 1.14.13.168]
  123186604: indole-3-pyruvate monooxygenase [K11816; EC 1.14.13.168]
  123191072: indole-3-pyruvate monooxygenase [K11816; EC 1.14.13.168]
  123110986: phytochrome-interacting factor 3 [K12126]
  123180361: phytochrome-interacting factor 3 [K12126]
  123190549: phytochrome-interacting factor 3 [K12126]
  100192123: calcium-dependent protein kinase 3 [K13412; EC 2.7.11.1]
  100192124: calcium-dependent protein kinase 18 isoform X1 [K13412; EC 2.7.11.1]
  100192125: calcium-dependent protein kinase 17 [K13412; EC 2.7.11.1]
  100192126: calcium-dependent protein kinase 8 [K13412; EC 2.7.11.1]
  100192127: calcium-dependent protein kinase 12 [K13412; EC 2.7.11.1]
  100192128: calcium-dependent protein kinase 9 [K13412; EC 2.7.11.1]
  100192130: calcium-dependent protein kinase 20 [K13412; EC 2.7.11.1]
  100192188: calcium-dependent protein kinase 2 [K13412; EC 2.7.11.1]
  101669845: calcium-dependent protein kinase 15 [K13412; EC 2.7.11.1]
  123041782: calcium-dependent protein kinase 12-like [K13412; EC 2.7.11.1]
  123044022: calcium/calmodulin-dependent serine/threonine-protein kinase 1-like [K13412; EC 2.7.11.1]
  123044182: CDPK-related kinase 5-like [K13412; EC 2.7.11.1]
  123044497: calcium-dependent protein kinase 20 [K13412; EC 2.7.11.1]
  123044686: calcium-dependent protein kinase 19 [K13412; EC 2.7.11.1]
  123045044: calcium-dependent protein kinase 17-like [K13412; EC 2.7.11.1]
  123046692: calcium-dependent protein kinase 13-like [K13412; EC 2.7.11.1]
  123048611: CDPK-related kinase 3-like [K13412; EC 2.7.11.1]
  123051897: calcium/calmodulin-dependent serine/threonine-protein kinase 1-like [K13412; EC 2.7.11.1]
  123052062: CDPK-related kinase 5-like [K13412; EC 2.7.11.1]
  123052781: calcium-dependent protein kinase 18-like [K13412; EC 2.7.11.1]
  123054551: calcium-dependent protein kinase 13-like [K13412; EC 2.7.11.1]
  123061525: calcium-dependent protein kinase 1-like [K13412; EC 2.7.11.1]
  123062491: calcium-dependent protein kinase 3 [K13412; EC 2.7.11.1]
  123069843: calcium-dependent protein kinase 15-like [K13412; EC 2.7.11.1]
  123071127: calcium-dependent protein kinase 2-like isoform X1 [K13412; EC 2.7.11.1]
  123071298: calcium-dependent protein kinase 3-like [K13412; EC 2.7.11.1]
  123078602: calcium-dependent protein kinase 1-like [K13412; EC 2.7.11.1]
  123079490: calcium-dependent protein kinase 2-like [K13412; EC 2.7.11.1]
  123086394: calcium-dependent protein kinase 25-like [K13412; EC 2.7.11.1]
  123086570: calcium-dependent protein kinase 24-like [K13412; EC 2.7.11.1]
  123087245: calcium-dependent protein kinase 9-like [K13412; EC 2.7.11.1]
  123089912: calcium-dependent protein kinase 9-like [K13412; EC 2.7.11.1]
  123091417: calcium-dependent protein kinase 24-like [K13412; EC 2.7.11.1]
  123091648: calcium-dependent protein kinase 25-like [K13412; EC 2.7.11.1]
  123093573: calcium-dependent protein kinase 7-like [K13412; EC 2.7.11.1]
  123094672: calcium-dependent protein kinase 14-like [K13412; EC 2.7.11.1]
  123095730: calcium-dependent protein kinase 9-like [K13412; EC 2.7.11.1]
  123098840: calcium-dependent protein kinase 7-like isoform X1 [K13412; EC 2.7.11.1]
  123099753: calcium-dependent protein kinase 25-like [K13412; EC 2.7.11.1]
  123102768: calcium-dependent protein kinase 28-like [K13412; EC 2.7.11.1]
  123103086: calcium-dependent protein kinase 25-like [K13412; EC 2.7.11.1]
  123104388: calcium-dependent protein kinase 22-like [K13412; EC 2.7.11.1]
  123105333: calcium-dependent protein kinase 11-like isoform X1 [K13412; EC 2.7.11.1]
  123105571: calcium-dependent protein kinase 8-like [K13412; EC 2.7.11.1]
  123106789: calcium-dependent protein kinase 29-like isoform X1 [K13412; EC 2.7.11.1]
  123110903: calcium-dependent protein kinase 27-like [K13412; EC 2.7.11.1]
  123111001: calcium-dependent protein kinase 28-like [K13412; EC 2.7.11.1]
  123112673: calcium-dependent protein kinase 22-like [K13412; EC 2.7.11.1]
  123113593: calcium-dependent protein kinase 10-like isoform X1 [K13412; EC 2.7.11.1]
  123113597: calcium-dependent protein kinase 11-like [K13412; EC 2.7.11.1]
  123113881: calcium-dependent protein kinase 8-like [K13412; EC 2.7.11.1]
  123115886: calcium-dependent protein kinase 29-like [K13412; EC 2.7.11.1]
  123115956: calcium-dependent protein kinase 25-like [K13412; EC 2.7.11.1]
  123120003: calcium-dependent protein kinase 28 [K13412; EC 2.7.11.1]
  123122164: calcium-dependent protein kinase 22-like [K13412; EC 2.7.11.1]
  123123124: calcium-dependent protein kinase 11 [K13412; EC 2.7.11.1]
  123124512: calcium-dependent protein kinase 29-like isoform X1 [K13412; EC 2.7.11.1]
  123124526: calcium-dependent protein kinase 27-like [K13412; EC 2.7.11.1]
  123124608: calcium-dependent protein kinase 25-like [K13412; EC 2.7.11.1]
  123124844: CDPK-related kinase 3-like [K13412; EC 2.7.11.1]
  123128025: calcium-dependent protein kinase 5-like [K13412; EC 2.7.11.1]
  123129219: calcium-dependent protein kinase 26-like isoform X1 [K13412; EC 2.7.11.1]
  123132021: calcium-dependent protein kinase 4 [K13412; EC 2.7.11.1]
  123135266: calcium-dependent protein kinase 6-like [K13412; EC 2.7.11.1]
  123136011: calcium-dependent protein kinase 4 [K13412; EC 2.7.11.1]
  123137806: calcium-dependent protein kinase 5 [K13412; EC 2.7.11.1]
  123143557: calcium-dependent protein kinase 4-like [K13412; EC 2.7.11.1]
  123145123: calcium-dependent protein kinase 5-like [K13412; EC 2.7.11.1]
  123146370: calcium-dependent protein kinase 26-like [K13412; EC 2.7.11.1]
  123148266: CDPK-related kinase 3-like [K13412; EC 2.7.11.1]
  123148618: calcium-dependent protein kinase 15 [K13412; EC 2.7.11.1]
  123153429: calcium-dependent protein kinase 21-like [K13412; EC 2.7.11.1]
  123156923: CDPK-related kinase 3-like [K13412; EC 2.7.11.1]
  123158951: calcium-dependent protein kinase 21-like [K13412; EC 2.7.11.1]
  123161957: calcium-dependent protein kinase 14 [K13412; EC 2.7.11.1]
  123164819: CDPK-related kinase 3-like [K13412; EC 2.7.11.1]
  123166059: calcium-dependent protein kinase 21-like [K13412; EC 2.7.11.1]
  123171466: calcium-dependent protein kinase 14-like [K13412; EC 2.7.11.1]
  123181303: CDPK-related kinase 3-like [K13412; EC 2.7.11.1]
  123187778: calcium/calmodulin-dependent serine/threonine-protein kinase 1 [K13412; EC 2.7.11.1]
  123187925: CDPK-related kinase 5-like [K13412; EC 2.7.11.1]
  123188211: calcium-dependent protein kinase 20-like [K13412; EC 2.7.11.1]
  123188436: calcium-dependent protein kinase 19-like [K13412; EC 2.7.11.1]
  123188703: calcium-dependent protein kinase 17-like isoform X1 [K13412; EC 2.7.11.1]
  123190076: calcium-dependent protein kinase 12-like [K13412; EC 2.7.11.1]
  543054: calcium-dependent protein kinase 1 [K13412; EC 2.7.11.1]
  543102: calcium-dependent protein kinase 19 isoform X1 [K13412; EC 2.7.11.1]
  543115: calcium-dependent protein kinase 7 isoform X1 [K13412; EC 2.7.11.1]
  543461: calcium-dependent protein kinase 13 [K13412; EC 2.7.11.1]
  780573: calcium-dependent protein kinase 24 [K13412; EC 2.7.11.1]
  123128687: mitogen-activated protein kinase kinase 5-like [K13413; EC 2.7.12.2]
  123138834: mitogen-activated protein kinase kinase 5-like [K13413; EC 2.7.12.2]
  123145816: mitogen-activated protein kinase kinase 5-like [K13413; EC 2.7.12.2]
  123150605: mitogen-activated protein kinase kinase 5-like [K13413; EC 2.7.12.2]
  123160064: mitogen-activated protein kinase kinase 5-like [K13413; EC 2.7.12.2]
  123167304: mitogen-activated protein kinase kinase 5-like [K13413; EC 2.7.12.2]
  123061699: brassinosteroid LRR receptor kinase BRI1-like [K13415; EC 2.7.10.1, 2.7.11.1]
  123070335: brassinosteroid LRR receptor kinase BRI1-like [K13415; EC 2.7.10.1, 2.7.11.1]
  123072538: brassinosteroid LRR receptor kinase BRI1-like isoform X1 [K13415; EC 2.7.10.1, 2.7.11.1]
  123072542: brassinosteroid LRR receptor kinase BRI1-like [K13415; EC 2.7.10.1, 2.7.11.1]
  123075711: brassinosteroid LRR receptor kinase BRI1-like [K13415; EC 2.7.10.1, 2.7.11.1]
  780624: brassinosteroid LRR receptor kinase BRI1 [K13415; EC 2.7.10.1, 2.7.11.1]
  123125866: transcription factor MYC2-like [K13422]
  100873095: pathogenesis-related protein PRB1-2 [K13449]
  123108033: pathogenesis-related protein 1-like [K13449]
  123108035: pathogenesis-related protein 1-like [K13449]
  123117201: pathogenesis-related protein PRB1-3-like [K13449]
  123117203: pathogenesis-related protein 1-like [K13449]
  123117209: pathogenesis-related protein PRB1-3-like [K13449]
  123117211: pathogenesis-related protein PRB1-3-like [K13449]
  123117212: pathogenesis-related protein PRB1-3-like [K13449]
  123117215: pathogenesis-related protein PRB1-3-like [K13449]
  123117216: pathogenesis-related protein PRB1-3-like [K13449]
  123123201: pathogenesis-related protein 1-like [K13449]
  123123202: pathogenesis-related protein 1-like [K13449]
  123125762: pathogenesis-related protein 1-like [K13449]
  123147326: pathogenesis-related protein PRB1-2-like [K13449]
  123150903: pathogenesis-related protein PRB1-2-like [K13449]
  123151128: pathogenesis-related protein PRB1-2-like [K13449]
  123157747: pathogenesis-related protein PRB1-2-like [K13449]
  123159598: pathogenesis-related protein PRB1-2-like [K13449]
  123160151: pathogenesis-related protein PRB1-2-like [K13449]
  123161237: pathogenesis-related protein PRB1-3-like [K13449]
  123162929: pathogenesis-related protein 1-like [K13449]
  123169904: pathogenesis-related protein PRB1-2-like [K13449]
  123171370: pathogenesis-related protein 1-like [K13449]
  123176590: pathogenesis-related protein 1-like [K13449]
  123176978: pathogenesis-related protein 1-like [K13449]
  123177095: pathogenesis-related protein 1-like [K13449]
  123177261: pathogenesis-related protein 1-like [K13449]
  543488: pathogenesis-related protein PRB1-2 isoform X1 [K13449]
  100682512: coronatine-insensitive protein homolog 1a [K13463]
  123085381: coronatine-insensitive protein homolog 2-like [K13463]
  100125739: jasmonate ZIM domain-containing protein [K13464]
  123044219: jasmonate ZIM domain-containing protein [K13464]
  123045331: jasmonate ZIM domain-containing protein [K13464]
  123047064: jasmonate ZIM domain-containing protein [K13464]
  123052098: jasmonate ZIM domain-containing protein [K13464]
  123053169: jasmonate ZIM domain-containing protein [K13464]
  123054890: jasmonate ZIM domain-containing protein [K13464]
  123081537: jasmonate ZIM domain-containing protein [K13464]
  123084707: jasmonate ZIM domain-containing protein [K13464]
  123084709: jasmonate ZIM domain-containing protein [K13464]
  123089269: jasmonate ZIM domain-containing protein [K13464]
  123089636: jasmonate ZIM domain-containing protein [K13464]
  123093394: jasmonate ZIM domain-containing protein [K13464]
  123093395: jasmonate ZIM domain-containing protein [K13464]
  123098668: jasmonate ZIM domain-containing protein [K13464]
  123098669: jasmonate ZIM domain-containing protein [K13464]
  123100341: jasmonate ZIM domain-containing protein [K13464]
  123100660: jasmonate ZIM domain-containing protein [K13464]
  123100661: jasmonate ZIM domain-containing protein [K13464]
  123103697: jasmonate ZIM domain-containing protein [K13464]
  123103761: jasmonate ZIM domain-containing protein [K13464]
  123108461: jasmonate ZIM domain-containing protein [K13464]
  123108462: jasmonate ZIM domain-containing protein [K13464]
  123111918: jasmonate ZIM domain-containing protein [K13464]
  123116183: jasmonate ZIM domain-containing protein [K13464]
  123121476: jasmonate ZIM domain-containing protein [K13464]
  123121546: jasmonate ZIM domain-containing protein [K13464]
  123150631: jasmonate ZIM domain-containing protein [K13464]
  123150726: jasmonate ZIM domain-containing protein [K13464]
  123150765: jasmonate ZIM domain-containing protein [K13464]
  123150801: jasmonate ZIM domain-containing protein [K13464]
  123151321: jasmonate ZIM domain-containing protein [K13464]
  123154622: jasmonate ZIM domain-containing protein [K13464]
  123159502: jasmonate ZIM domain-containing protein [K13464]
  123159667: jasmonate ZIM domain-containing protein [K13464]
  123159903: jasmonate ZIM domain-containing protein [K13464]
  123159967: jasmonate ZIM domain-containing protein [K13464]
  123160167: jasmonate ZIM domain-containing protein [K13464]
  123160253: jasmonate ZIM domain-containing protein [K13464]
  123161613: jasmonate ZIM domain-containing protein [K13464]
  123167419: jasmonate ZIM domain-containing protein [K13464]
  123167703: jasmonate ZIM domain-containing protein [K13464]
  123167777: jasmonate ZIM domain-containing protein [K13464]
  123168940: jasmonate ZIM domain-containing protein [K13464]
  123168941: jasmonate ZIM domain-containing protein [K13464]
  123168942: jasmonate ZIM domain-containing protein [K13464]
  123187957: jasmonate ZIM domain-containing protein [K13464]
  123189081: jasmonate ZIM domain-containing protein [K13464]
  123043615: transcription factor TGA [K14431]
  123047204: transcription factor TGA [K14431]
  123051494: transcription factor TGA [K14431]
  123055007: transcription factor TGA [K14431]
  123057950: transcription factor TGA [K14431]
  123061123: transcription factor TGA [K14431]
  123062352: transcription factor TGA [K14431]
  123062673: transcription factor TGA [K14431]
  123071491: transcription factor TGA [K14431]
  123078203: transcription factor TGA [K14431]
  123079489: transcription factor TGA [K14431]
  123079824: transcription factor TGA [K14431]
  123085712: transcription factor TGA [K14431]
  123086349: transcription factor TGA [K14431]
  123088791: transcription factor TGA [K14431]
  123091693: transcription factor TGA [K14431]
  123092295: transcription factor TGA [K14431]
  123096653: transcription factor TGA [K14431]
  123097636: transcription factor TGA [K14431]
  123104171: transcription factor TGA [K14431]
  123106936: transcription factor TGA [K14431]
  123112410: transcription factor TGA [K14431]
  123114763: transcription factor TGA [K14431]
  123121929: transcription factor TGA [K14431]
  123124675: transcription factor TGA [K14431]
  123132644: transcription factor TGA [K14431]
  123135024: transcription factor TGA [K14431]
  123136739: transcription factor TGA [K14431]
  123144220: transcription factor TGA [K14431]
  123149981: transcription factor TGA [K14431]
  123161234: transcription factor TGA [K14431]
  123166216: transcription factor TGA [K14431]
  123170285: transcription factor TGA [K14431]
  123182179: transcription factor TGA [K14431]
  123187416: transcription factor TGA [K14431]
  123190855: transcription factor TGA [K14431]
  123191714: transcription factor TGA [K14431]
  543179: transcription factor TGA [K14431]
  543403: transcription factor TGA [K14431]
  100146100: ABA responsive element binding factor [K14432]
  100192170: ABA responsive element binding factor [K14432]
  100192171: ABA responsive element binding factor [K14432]
  123039579: ABA responsive element binding factor [K14432]
  123040580: ABA responsive element binding factor [K14432]
  123042320: ABA responsive element binding factor [K14432]
  123048661: ABA responsive element binding factor [K14432]
  123050257: ABA responsive element binding factor [K14432]
  123050491: ABA responsive element binding factor [K14432]
  123050493: ABA responsive element binding factor [K14432]
  123057522: ABA responsive element binding factor [K14432]
  123062383: ABA responsive element binding factor [K14432]
  123062667: ABA responsive element binding factor [K14432]
  123062668: ABA responsive element binding factor [K14432]
  123062669: ABA responsive element binding factor [K14432]
  123062670: ABA responsive element binding factor [K14432]
  123062721: ABA responsive element binding factor [K14432]
  123065957: ABA responsive element binding factor [K14432]
  123065958: ABA responsive element binding factor [K14432]
  123065959: ABA responsive element binding factor [K14432]
  123065961: ABA responsive element binding factor [K14432]
  123067662: ABA responsive element binding factor [K14432]
  123071159: ABA responsive element binding factor [K14432]
  123071489: ABA responsive element binding factor [K14432]
  123071541: ABA responsive element binding factor [K14432]
  123075004: ABA responsive element binding factor [K14432]
  123079517: ABA responsive element binding factor [K14432]
  123079879: ABA responsive element binding factor [K14432]
  123085734: ABA responsive element binding factor [K14432]
  123089486: ABA responsive element binding factor [K14432]
  123092271: ABA responsive element binding factor [K14432]
  123097610: ABA responsive element binding factor [K14432]
  123100547: ABA responsive element binding factor [K14432]
  123107566: ABA responsive element binding factor [K14432]
  123108348: ABA responsive element binding factor [K14432]
  123111303: ABA responsive element binding factor [K14432]
  123112190: ABA responsive element binding factor [K14432]
  123120430: ABA responsive element binding factor [K14432]
  123125288: ABA responsive element binding factor [K14432]
  123128583: ABA responsive element binding factor [K14432]
  123134785: ABA responsive element binding factor [K14432]
  123137505: ABA responsive element binding factor [K14432]
  123138454: ABA responsive element binding factor [K14432]
  123145706: ABA responsive element binding factor [K14432]
  123149675: ABA responsive element binding factor [K14432]
  123157113: ABA responsive element binding factor [K14432]
  123165557: ABA responsive element binding factor [K14432]
  123182152: ABA responsive element binding factor [K14432]
  123182414: ABA responsive element binding factor [K14432]
  123184688: ABA responsive element binding factor [K14432]
  123186279: ABA responsive element binding factor [K14432]
  123190899: ABA responsive element binding factor [K14432]
  123190901: ABA responsive element binding factor [K14432]
  542951: ABA responsive element binding factor [K14432]
  542952: ABA responsive element binding factor [K14432]
  606370: ABA responsive element binding factor [K14432]
  123038250: auxin-responsive protein IAA26-like [K14484]
  123039664: auxin-responsive protein IAA14-like [K14484]
  123042748: auxin-responsive protein IAA14-like [K14484]
  123069361: auxin-responsive protein IAA3-like [K14484]
  123079066: auxin-responsive protein IAA6-like [K14484]
  123094609: putative auxin-responsive protein IAA29 [K14484]
  123102314: auxin-responsive protein IAA31-like [K14484]
  123107785: auxin-responsive protein IAA12-like [K14484]
  123108034: auxin-responsive protein IAA16-like isoform X1 [K14484]
  123108052: auxin-responsive protein IAA14-like [K14484]
  123110437: auxin-responsive protein IAA30-like [K14484]
  123113272: auxin-responsive protein IAA13-like [K14484]
  123114841: auxin-responsive protein IAA15-like [K14484]
  123119485: auxin-responsive protein IAA30-like [K14484]
  123129002: auxin-responsive protein IAA10-like isoform X1 [K14484]
  123134924: auxin-responsive protein IAA9-like [K14484]
  123140800: auxin-responsive protein IAA18-like [K14484]
  123147455: auxin-responsive protein IAA20-like [K14484]
  123151934: auxin-responsive protein IAA23-like [K14484]
  123161148: auxin-responsive protein IAA21-like [K14484]
  123166744: auxin-responsive protein IAA16-like isoform X1 [K14484]
  123191044: auxin-responsive protein IAA12-like [K14484]
  543008: auxin-responsive protein IAA13 [K14484]
  123112721: transport inhibitor response 1-like protein Os05g0150500 [K14485]
  123191327: transport inhibitor response 1-like protein Os05g0150500 [K14485]
  123045540: auxin response factor [K14486]
  123045925: auxin response factor [K14486]
  123046097: auxin response factor [K14486]
  123046954: auxin response factor [K14486]
  123047319: auxin response factor [K14486]
  123053385: auxin response factor [K14486]
  123053978: auxin response factor [K14486]
  123054784: auxin response factor [K14486]
  123055124: auxin response factor [K14486]
  123062082: auxin response factor [K14486]
  123062920: auxin response factor [K14486]
  123063198: auxin response factor [K14486]
  123070318: auxin response factor [K14486]
  123070807: auxin response factor [K14486]
  123072105: auxin response factor [K14486]
  123078778: auxin response factor [K14486]
  123080389: auxin response factor [K14486]
  123121554: auxin response factor [K14486]
  123127710: auxin response factor [K14486]
  123136458: auxin response factor [K14486]
  123137538: auxin response factor [K14486]
  123140058: auxin response factor [K14486]
  123144881: auxin response factor [K14486]
  123145822: auxin response factor [K14486]
  123148922: auxin response factor [K14486]
  123149072: auxin response factor [K14486]
  123156694: auxin response factor [K14486]
  123164583: auxin response factor [K14486]
  123181091: auxin response factor [K14486]
  123182627: auxin response factor [K14486]
  123183095: auxin response factor [K14486]
  123189292: auxin response factor [K14486]
  123190626: auxin response factor [K14486]
  123190975: auxin response factor [K14486]
  543118: auxin response factor [K14486]
  543357: auxin response factor [K14486]
  543452: auxin response factor [K14486]
  123040847: auxin responsive GH3 gene family [K14487]
  123043763: auxin responsive GH3 gene family [K14487]
  123044352: auxin responsive GH3 gene family [K14487]
  123051621: auxin responsive GH3 gene family [K14487]
  123052217: auxin responsive GH3 gene family [K14487]
  123060705: auxin responsive GH3 gene family [K14487, K14506; EC 6.3.2.52]
  123061448: auxin responsive GH3 gene family [K14487]
  123062159: auxin responsive GH3 gene family [K14487]
  123062270: auxin responsive GH3 gene family [K14487]
  123067590: auxin responsive GH3 gene family [K14487]
  123069272: auxin responsive GH3 gene family [K14487]
  123071030: auxin responsive GH3 gene family [K14487]
  123077792: auxin responsive GH3 gene family [K14487, K14506; EC 6.3.2.52]
  123079273: auxin responsive GH3 gene family [K14487]
  123079402: auxin responsive GH3 gene family [K14487]
  123094659: auxin responsive GH3 gene family [K14487]
  123099741: auxin responsive GH3 gene family [K14487]
  123138580: auxin responsive GH3 gene family [K14487]
  123152318: auxin responsive GH3 gene family [K14487]
  123169687: auxin responsive GH3 gene family [K14487]
  123177572: auxin responsive GH3 gene family [K14487]
  123177573: auxin responsive GH3 gene family [K14487]
  123182515: auxin responsive GH3 gene family [K14487]
  123187555: auxin responsive GH3 gene family [K14487]
  123188079: auxin responsive GH3 gene family [K14487]
  123041088: SAUR family protein [K14488]
  123041688: SAUR family protein [K14488]
  123041711: SAUR family protein [K14488]
  123041842: SAUR family protein [K14488]
  123041906: SAUR family protein [K14488]
  123042302: SAUR family protein [K14488]
  123042303: SAUR family protein [K14488]
  123042304: SAUR family protein [K14488]
  123042305: SAUR family protein [K14488]
  123042307: SAUR family protein [K14488]
  123042308: SAUR family protein [K14488]
  123042310: SAUR family protein [K14488]
  123042311: SAUR family protein [K14488]
  123042313: SAUR family protein [K14488]
  123042315: SAUR family protein [K14488]
  123042317: SAUR family protein [K14488]
  123048633: SAUR family protein [K14488]
  123049095: SAUR family protein [K14488]
  123049656: SAUR family protein [K14488]
  123049679: SAUR family protein [K14488]
  123049805: SAUR family protein [K14488]
  123049871: SAUR family protein [K14488]
  123050238: SAUR family protein [K14488]
  123050240: SAUR family protein [K14488]
  123050241: SAUR family protein [K14488]
  123050242: SAUR family protein [K14488]
  123050243: SAUR family protein [K14488]
  123050244: SAUR family protein [K14488]
  123050246: SAUR family protein [K14488]
  123050247: SAUR family protein [K14488]
  123050248: SAUR family protein [K14488]
  123050249: SAUR family protein [K14488]
  123050252: SAUR family protein [K14488]
  123050253: SAUR family protein [K14488]
  123050254: SAUR family protein [K14488]
  123050255: SAUR family protein [K14488]
  123050256: SAUR family protein [K14488]
  123056004: SAUR family protein [K14488]
  123058989: SAUR family protein [K14488]
  123059060: SAUR family protein [K14488]
  123059061: SAUR family protein [K14488]
  123066146: SAUR family protein [K14488]
  123066244: SAUR family protein [K14488]
  123066357: SAUR family protein [K14488]
  123075204: SAUR family protein [K14488]
  123075285: SAUR family protein [K14488]
  123075287: SAUR family protein [K14488]
  123082463: SAUR family protein [K14488]
  123082464: SAUR family protein [K14488]
  123082465: SAUR family protein [K14488]
  123082466: SAUR family protein [K14488]
  123082891: SAUR family protein [K14488]
  123083975: SAUR family protein [K14488]
  123094210: SAUR family protein [K14488]
  123094211: SAUR family protein [K14488]
  123094213: SAUR family protein [K14488]
  123094214: SAUR family protein [K14488]
  123097096: SAUR family protein [K14488]
  123099348: SAUR family protein [K14488]
  123099349: SAUR family protein [K14488]
  123099350: SAUR family protein [K14488]
  123100149: SAUR family protein [K14488]
  123100172: SAUR family protein [K14488]
  123104676: SAUR family protein [K14488]
  123104678: SAUR family protein [K14488]
  123104679: SAUR family protein [K14488]
  123104686: SAUR family protein [K14488]
  123104689: SAUR family protein [K14488]
  123104690: SAUR family protein [K14488]
  123104697: SAUR family protein [K14488]
  123104698: SAUR family protein [K14488]
  123104699: SAUR family protein [K14488]
  123104700: SAUR family protein [K14488]
  123104701: SAUR family protein [K14488]
  123104702: SAUR family protein [K14488]
  123104703: SAUR family protein [K14488]
  123104704: SAUR family protein [K14488]
  123104705: SAUR family protein [K14488]
  123106336: SAUR family protein [K14488]
  123107063: SAUR family protein [K14488]
  123107358: SAUR family protein [K14488]
  123107359: SAUR family protein [K14488]
  123107361: SAUR family protein [K14488]
  123107362: SAUR family protein [K14488]
  123107363: SAUR family protein [K14488]
  123107364: SAUR family protein [K14488]
  123107365: SAUR family protein [K14488]
  123107613: SAUR family protein [K14488]
  123107616: SAUR family protein [K14488]
  123107622: SAUR family protein [K14488]
  123107623: SAUR family protein [K14488]
  123107624: SAUR family protein [K14488]
  123107625: SAUR family protein [K14488]
  123107626: SAUR family protein [K14488]
  123107627: SAUR family protein [K14488]
  123107628: SAUR family protein [K14488]
  123112591: SAUR family protein [K14488]
  123112592: SAUR family protein [K14488]
  123112595: SAUR family protein [K14488]
  123112943: SAUR family protein [K14488]
  123112946: SAUR family protein [K14488]
  123112947: SAUR family protein [K14488]
  123112951: SAUR family protein [K14488]
  123112952: SAUR family protein [K14488]
  123112953: SAUR family protein [K14488]
  123112954: SAUR family protein [K14488]
  123112963: SAUR family protein [K14488]
  123112968: SAUR family protein [K14488]
  123112972: SAUR family protein [K14488]
  123112973: SAUR family protein [K14488]
  123112974: SAUR family protein [K14488]
  123112977: SAUR family protein [K14488]
  123112978: SAUR family protein [K14488]
  123112980: SAUR family protein [K14488]
  123112981: SAUR family protein [K14488]
  123112982: SAUR family protein [K14488]
  123114966: SAUR family protein [K14488]
  123116188: SAUR family protein [K14488]
  123116510: SAUR family protein [K14488]
  123116771: SAUR family protein [K14488]
  123116772: SAUR family protein [K14488]
  123116774: SAUR family protein [K14488]
  123116777: SAUR family protein [K14488]
  123116778: SAUR family protein [K14488]
  123116779: SAUR family protein [K14488]
  123116780: SAUR family protein [K14488]
  123116781: SAUR family protein [K14488]
  123120722: SAUR family protein [K14488]
  123120838: SAUR family protein [K14488]
  123120845: SAUR family protein [K14488]
  123120846: SAUR family protein [K14488]
  123122085: SAUR family protein [K14488]
  123122086: SAUR family protein [K14488]
  123122456: SAUR family protein [K14488]
  123122457: SAUR family protein [K14488]
  123122464: SAUR family protein [K14488]
  123122465: SAUR family protein [K14488]
  123122467: SAUR family protein [K14488]
  123122468: SAUR family protein [K14488]
  123122469: SAUR family protein [K14488]
  123122470: SAUR family protein [K14488]
  123122474: SAUR family protein [K14488]
  123122478: SAUR family protein [K14488]
  123122479: SAUR family protein [K14488]
  123122485: SAUR family protein [K14488]
  123122487: SAUR family protein [K14488]
  123122488: SAUR family protein [K14488]
  123122490: SAUR family protein [K14488]
  123122492: SAUR family protein [K14488]
  123122493: SAUR family protein [K14488]
  123122494: SAUR family protein [K14488]
  123122495: SAUR family protein [K14488]
  123122496: SAUR family protein [K14488]
  123122498: SAUR family protein [K14488]
  123122499: SAUR family protein [K14488]
  123122500: SAUR family protein [K14488]
